Mureine biosynthesis in Ewingella americana B6-1

Genome GCF_014233485.1 (Gammaproteobacteria); 10 of 11 orthologous groups present.

- MurA, UDP-N-acetylglucosamine enolpyruvyl transferase (COG0766; EC 2.5.1.7): GXP68_RS18550 (WP_034786720.1, 419 aa)
- MurC, UDP-N-acetylmuramate-alanine ligase (COG0773; EC 6.3.2.8): GXP68_RS17455 (WP_034787321.1, 491 aa), GXP68_RS19325 (WP_100938235.1, 461 aa)
- MurD, UDP-N-acetylmuramoylalanine-D-glutamate ligase (COG0771; EC 6.3.2.9): GXP68_RS17470 (WP_185688574.1, 438 aa)
- MurE, UDP-N-acetylmuramyl tripeptide synthase (COG0769; EC 6.3.2.13): GXP68_RS17485 (WP_185688576.1, 495 aa)
- MurF, UDP-N-acetylmuramyl pentapeptide synthase (COG0770; EC 6.3.2.10): GXP68_RS17480 (WP_185688575.1, 453 aa)
- Rfe, UDP-N-acetylmuramyl pentapeptide phosphotransferase/UDP-N-acetylglucosamine-1-phosphate transferase (COG0472; EC 2.7.8.13): GXP68_RS11790 (WP_185687897.1, 344 aa), GXP68_RS17475 (WP_034787164.1, 360 aa), GXP68_RS20405 (WP_185688861.1, 359 aa)
- MurG, UDP-N-acetylglucosamine:LPS N-acetylglucosamine transferase (COG0707; EC 2.4.1.227): GXP68_RS17460 (WP_100938074.1, 355 aa)
- MurI, Glutamate racemase (COG0796; EC 5.1.1.3): GXP68_RS20535 (WP_185688868.1, 293 aa)
- DdlA, D-alanine-D-alanine ligase (COG1181; EC 6.3.2.4): GXP68_RS14500 (WP_185688245.1, 365 aa), GXP68_RS17450 (WP_185688572.1, 306 aa)
- Alr, Alanine racemase (COG0787; EC 5.1.1.1): GXP68_RS01870 (WP_185689141.1, 361 aa), GXP68_RS09805 (WP_185689978.1, 357 aa)
Not found in this genome: MurB (COG0812)
